# Sulfur relay system - Denitrificimonas caeni
KEGG pathway dce04122
Organism: Denitrificimonas caeni (Prokaryotes > Bacteria > other Gammaproteobacteria > Denitrificimonas)
Projected from a reference pathway through KEGG orthologs, so not all of it need apply to this organism.
Class: Genetic Information Processing > Folding, sorting and degradation

Ubiquitin and ubiquitin-like proteins (Ubls) are signalling messengers that control many cellular functions, such as cell proliferation, apoptosis, and DNA repair. It is suggested that Ub-protein modification evolved from prokaryotic sulfurtransfer systems. Molybdenum cofactor (Moco) and thiamin are sulfur-containing cofactors whose biosynthesis includes a key sulfur transfer step that uses unique sulfur carrier proteins, MoaD and ThiS. Ubiquitin, MoaD, and ThiS are all structurally related proteins whose C-termini are activated through adenylation by homologous E1-like enzymes. s2T biosynthesis may share similar chemistry with Moco and thiamin synthesis. In Saccharomyces cerevisiae, Urm1 and Uba4 function as part of a ubl protein conjugation system, though they have sequence homology to bacterial sulfur-transfer enzymes and the ability to function in sulfur transfer.

## Interactions and regulation (reference wiring, genes placed by orthology)
O6P33_06410 [iscS] activates tusA.
tusA activates tusD.
tusD activates tusC and O6P33_08155 [tusE].
O6P33_08155 [tusE] activates mnmA by binding.
O6P33_08800 [moaD] binds O6P33_05400 [moeB].
O6P33_08800 [moaD] activates moaE.
O6P33_06410 [iscS] activates O6P33_05400 [moeB].
tusB activates tusC.
O6P33_06410 [iscS] activates thiI.

## Genes
O6P33_06410: IscS subfamily cysteine desulfurase [K04487; EC 2.8.1.7]
tusA (O6P33_08995): sulfurtransferase TusA [K04085; EC 2.8.1.-]
tusB (O6P33_08150): sulfurtransferase complex subunit TusB [K07237]
tusC (O6P33_08145): sulfurtransferase complex subunit TusC [K07236]
tusD (O6P33_08140): sulfurtransferase complex subunit TusD [K07235; EC 2.8.1.-]
O6P33_08155: TusE/DsrC/DsvC family sulfur relay protein [K11179; EC 2.8.1.-]
mnmA (O6P33_08415): tRNA 2-thiouridine(34) synthase MnmA [K00566; EC 2.8.1.13]
moaE (O6P33_08805): molybdopterin synthase catalytic subunit MoaE [K03635; EC 2.8.1.12]
moaA (O6P33_08925): GTP 3',8-cyclase MoaA [K03639; EC 4.1.99.22]
O6P33_08800: MoaD/ThiS family protein [K03636]
O6P33_05400: molybdopterin-synthase adenylyltransferase MoeB [K21029; EC 2.7.7.80]
moaC (O6P33_08795): cyclic pyranopterin monophosphate synthase MoaC [K03637; EC 4.6.1.17]
moaB (O6P33_08785): molybdenum cofactor biosynthesis protein B [K03638; EC 2.7.7.75]
thiI (O6P33_00280): tRNA 4-thiouridine(8) synthase ThiI [K03151; EC 2.8.1.4]
thiS (O6P33_03645): sulfur carrier protein ThiS [K03154]
